Acylcarnitine 18-Methylpentacosanoylcarnitine (SMP0123820, PW125276)

Organism: Homo sapiens
Category: Metabolic

Summary
18-Methylpentacosanoylcarnitine is an acylcarnitine. The general role of acylcarnitines is to transport acyl-groups, organic acids and fatty acids, from the cytoplasm into the mitochondria so that they can be broken down to produce energy. As part of this process, 18-methylpentacosanoic acid is first transported into the cell via the long-chain fatty acid transport protein 1 (FATP1). Once inside the cell it undergoes a reaction to form an acyl-CoA derivative called 18-methylpentacosanoyl-CoA. This reaction is facilitated by the long-chain fatty-acid CoA ligase 1 protein, which adds a CoA moiety to appropriate acyl groups. Many acyl-CoA groups will then further react with other zwitterionic compounds such as carnitine (to form acylcarnitines) and amino acids (to form acyl amides). The carnitine needed to form acylcarnitines inside the cell is transported into the cell by the organic cation/carnitine transporter 2. In forming an acylcarnitine derivative, 18-methylpentacosanoyl-CoA reacts with L-carnitine to form 18-methylpentacosanoylcarnitine. This reaction is catalyzed by carnitine O-palmitoyltransferase. This enzyme resides in the mitochondrial outer membrane. While this reaction takes place, the 18-methylpentacosanoylcarnitine is moved into the mitochondrial intermembrane space. Following the reaction, the newly synthesized acylcarnitine is transported into the mitochondrial matrix by a mitochondrial carnitine/acylcarnitine carrier protein found in the mitochondrial inner membrane. Once in the matrix, 18-methylpentacosanoylcarnitine can react with the carnitine O-palmitoyltransferase 2 enzyme found in the mitochondrial inner membrane to once again form 18-methylpentacosanoyl-CoA and L-carnitine. 18-Methylpentacosanoyl-CoA then enters into the mitochondrial beta-oxidation pathway to form aceytl-CoA. Acetyl-CoA can go on to enter the TCA cycle, or it can react with L-carnitine to form L-acetylcarnitine in a reaction catalyzed by Carnitine O-acetyltransferase. This reaction can occur in both directions, and L-acetylcarnitine and CoA can react to form acetyl-CoA and L-carnitine in certain circumstances. Finally, acetyl-CoA in the cytosol can be catalyzed by acetyl-CoA carboxylase 1 to form malonyl-CoA, which inhibits the action of carnitine O-palmitoyltransferase 1, thereby preventing 18-methylpentacosanoylcarnitine from forming and thereby preventing it from being transported into the mitochondria.

Reactions among these elements
1. Malonyl-CoA => Acetyl-CoA + Carbon dioxide; enzyme: Malonyl-CoA decarboxylase, mitochondrial (MLYCD)
2. Acetyl-CoA + L-Carnitine <=> L-Acetylcarnitine + Coenzyme A; enzyme: Carnitine O-acetyltransferase (CRAT)
3. L-Acetylcarnitine + L-Carnitine => Acetyl-CoA + Coenzyme A; enzyme: Carnitine O-acetyltransferase (CRAT)
4. Acetyl-CoA => Malonyl-CoA; enzyme: Acetyl-CoA carboxylase 1 (ACACA)

Proteins
Carnitine O-palmitoyltransferase 1, liver isoform (CPT1A, P50416); Long-chain fatty acid transport protein 1 (SLC27A1, Q6PCB7); Mitochondrial carnitine/acylcarnitine carrier protein (SLC25A20, O43772); Long-chain-fatty-acid--CoA ligase 1 (ACSL1, P33121); Acetyl-CoA carboxylase 1 (ACACA, Q13085); Malonyl-CoA decarboxylase, mitochondrial (MLYCD, O95822); Carnitine O-palmitoyltransferase 2, mitochondrial (CPT2, P23786); Carnitine O-acetyltransferase (CRAT, P43155); Transporter

Genes in the diagram
SLC22A5

Compounds and other labels in the diagram
Acetyl-CoA; Adenosine monophosphate; Adenosine triphosphate; Biotin; Carbon dioxide; Coenzyme A; Fatty Acids; L-Acetylcarnitine; L-Carnitine; Magnesium; Malonyl-CoA; Manganese; Pyrophosphate

References
PMID 1607358, PMID 8584017, PMID 14702039, PMID 12189492, PMID 7892212